Redox homeostasis > ascorbate-based redox regulation
Saccharum spontaneum, MapMan bin assignment (PLAZA 5.0)

Identifier: 10.5
Parent bin: Redox homeostasis
Child terms with annotated genes: Redox homeostasis > ascorbate-based redox regulation > ascorbate peroxidase (APX) (26); Redox homeostasis > ascorbate-based redox regulation > monodehydroascorbate reductase (MDAR) (12); Redox homeostasis > ascorbate-based redox regulation > dehydroascorbate reductase (DHAR) (9); Redox homeostasis > ascorbate-based redox regulation > glutathione reductase (GR) (12); Redox homeostasis > ascorbate-based redox regulation > cyt-b561 electron shuttle hemoprotein (CYBASC) (16); Redox homeostasis > ascorbate-based redox regulation > ascorbate metabolism (67)

Redox homeostasis > ascorbate-based redox regulation > ascorbate peroxidase (APX) (26):
- Sspon.01G0052180-1C
- Sspon.01G0052180-1P
- Sspon.01G0052180-2D
- Sspon.02G0000380-1A
- Sspon.02G0000380-2B
- Sspon.02G0000380-3D
- Sspon.04G0010390-1A
- Sspon.04G0010390-1P
- Sspon.04G0010390-2B
- Sspon.04G0010390-2P
- Sspon.04G0010390-3C
- Sspon.04G0010390-3P
- Sspon.04G0010390-4P
- Sspon.05G0014310-1A
- Sspon.05G0014310-2B
- Sspon.05G0014310-3C
- Sspon.05G0014310-4D
- Sspon.05G0023420-1B
- Sspon.05G0023420-2C
- Sspon.05G0023420-3D
- Sspon.06G0003940-1A
- Sspon.06G0003940-2B
- Sspon.06G0003940-3D
- Sspon.07G0019530-1A
- Sspon.07G0019530-2B
- Sspon.07G0019530-3C

Redox homeostasis > ascorbate-based redox regulation > monodehydroascorbate reductase (MDAR) (12):
Sspon.02G0018830-2B Sspon.06G0011470-3C Sspon.06G0011470-4D Sspon.02G0018830-1A Sspon.02G0018830-3C Sspon.02G0018830-1P Sspon.06G0004300-2D Sspon.06G0011470-1A Sspon.06G0011470-2B Sspon.02G0018830-4D Sspon.06G0004300-1A Sspon.02G0018830-2P

Redox homeostasis > ascorbate-based redox regulation > dehydroascorbate reductase (DHAR) (9):
Sspon.07G0015180-1T, Sspon.07G0015180-4D, Sspon.07G0015180-2B, Sspon.08G0011000-1A, Sspon.07G0015180-1A, Sspon.08G0011000-1T, Sspon.08G0011000-1P, Sspon.08G0011000-2B, Sspon.08G0011000-4D

Redox homeostasis > ascorbate-based redox regulation > glutathione reductase (GR) (12):
Sspon.01G0017940-1A, Sspon.01G0003500-3D, Sspon.01G0003500-1P, Sspon.01G0003500-1A, Sspon.01G0003500-2B, Sspon.04G0000920-1A, Sspon.04G0021790-3D, Sspon.01G0017940-2B, Sspon.04G0021790-1B, Sspon.01G0017940-3C, Sspon.04G0021790-2C, Sspon.04G0021790-1P

Redox homeostasis > ascorbate-based redox regulation > cyt-b561 electron shuttle hemoprotein (CYBASC) (16):
- Sspon.01G0027220-1A
- Sspon.01G0027220-2C
- Sspon.01G0044380-1B
- Sspon.01G0044380-2C
- Sspon.01G0044380-3D
- Sspon.04G0000700-1A
- Sspon.04G0000700-1P
- Sspon.04G0000700-2P
- Sspon.04G0000700-3C
- Sspon.04G0000720-3D
- Sspon.06G0007010-1A
- Sspon.06G0007010-1P
- Sspon.06G0007010-2B
- Sspon.06G0007010-2P
- Sspon.06G0007010-3C
- Sspon.06G0007010-4D

Redox homeostasis > ascorbate-based redox regulation > ascorbate metabolism (67):
Sspon.06G0025900-1B, Sspon.03G0028710-3D, Sspon.06G0016180-2C, Sspon.05G0019790-2B, Sspon.06G0012770-1T, Sspon.04G0013300-1A, Sspon.05G0015030-2B, Sspon.05G0015030-1A, Sspon.07G0020070-3C, Sspon.01G0022670-1A, Sspon.06G0012770-1P, Sspon.02G0030090-1T, Sspon.01G0021950-2B, Sspon.07G0020070-2B, Sspon.03G0033360-1B, Sspon.01G0001840-3C, Sspon.06G0016170-1A, Sspon.05G0015030-3D, Sspon.02G0030090-1A, Sspon.03G0019460-3C, Sspon.04G0029820-2C, Sspon.04G0029820-1B, Sspon.03G0028710-2C, Sspon.03G0029490-2C, Sspon.01G0021950-3C,
Sspon.03G0028710-1B, Sspon.06G0012770-3C, Sspon.05G0019790-1A, Sspon.06G0012770-1A, Sspon.03G0019460-4D, Sspon.01G0018000-1A, Sspon.01G0021950-1A, Sspon.05G0019790-4D, Sspon.03G0028710-2P, Sspon.04G0013300-2D, Sspon.06G0025900-2D, Sspon.05G0019790-3C, Sspon.06G0012770-4D, Sspon.07G0020070-1A, Sspon.06G0016170-2B, Sspon.06G0016170-4D, Sspon.01G0001840-2B, Sspon.03G0019460-2B, Sspon.03G0016410-2C, Sspon.07G0020070-4D, Sspon.06G0016170-3C, Sspon.03G0019460-1A, Sspon.01G0018000-2C, Sspon.06G0012770-2B, Sspon.06G0016170-1P,
Sspon.03G0016410-3D, Sspon.03G0016410-1A, Sspon.01G0018000-3D, Sspon.01G0018000-1P, Sspon.01G0001840-4D, Sspon.01G0021950-4D, Sspon.03G0028710-1P, Sspon.05G0000480-1A, Sspon.01G0001840-1A, Sspon.03G0033360-2C, Sspon.05G0019800-1A, Sspon.02G0030090-3C, Sspon.05G0000480-2D, Sspon.02G0030090-2B, Sspon.02G0030090-4D, Sspon.01G0022670-4D, Sspon.01G0022670-2B
